Glycolysis / Gluconeogenesis - Encephalitozoon hellem
KEGG pathway ehe00010
Organism: Encephalitozoon hellem (Eukaryotes > Fungi > Fungi incertae sedis > Microsporidia)
The steps and any description are KEGG's general ones. This genome's genes are matched to them by orthology.
Class: Metabolism > Carbohydrate metabolism

Glycolysis is the process of converting glucose into pyruvate and generating small amounts of ATP (energy) and NADH (reducing power). It is a central pathway that produces important precursor metabolites: six-carbon compounds of glucose-6P and fructose-6P and three-carbon compounds of glycerone-P, glyceraldehyde-3P, glycerate-3P, phosphoenolpyruvate, and pyruvate. Acetyl-CoA, another important precursor metabolite, is produced by oxidative decarboxylation of pyruvate. When the enzyme genes of this pathway are examined in completely sequenced genomes, the reaction steps of three-carbon compounds from glycerone-P to pyruvate form a conserved core module, which is found in almost all organisms and which sometimes contains operon structures in bacterial genomes. Gluconeogenesis is a synthesis pathway of glucose from noncarbohydrate precursors. It is essentially a reversal of glycolysis with minor variations of alternative paths.

Glycolysis (Embden-Meyerhof pathway), glucose => pyruvate (module M00001, complete in this genome):
Step 1: alpha-D-Glucose => alpha-D-Glucose 6-phosphate. ATP + alpha-D-Glucose <=> ADP + alpha-D-Glucose 6-phosphate (R01786, EC 2.7.1.1). Catalysed by hexokinase: EHEL_111430.
Step 2: alpha-D-Glucose 6-phosphate <=> D-Fructose 6-phosphate (R13199, EC 5.3.1.9). Catalysed by glucose-6-phosphate isomerase: EHEL_050730.
Step 3: D-Fructose 6-phosphate => D-Fructose 1,6-bisphosphate. ATP + D-Fructose 6-phosphate <=> ADP + D-Fructose 1,6-bisphosphate (R00756, EC 2.7.1.11). Catalysed by 6-phosphofructokinase 1: EHEL_030590.
Step 4: D-Fructose 1,6-bisphosphate <=> Glycerone phosphate + D-Glyceraldehyde 3-phosphate (R01068, EC 4.1.2.13). Catalysed by fructose-bisphosphate aldolase, class I: EHEL_010100.
Step 5: Glycerone phosphate <=> D-Glyceraldehyde 3-phosphate. D-Glyceraldehyde 3-phosphate <=> Glycerone phosphate (R01015, EC 5.3.1.1). Catalysed by triosephosphate isomerase (TIM): EHEL_110110.
Step 6: D-Glyceraldehyde 3-phosphate <=> 3-Phospho-D-glyceroyl phosphate. D-Glyceraldehyde 3-phosphate + Orthophosphate + NAD+ <=> 3-Phospho-D-glyceroyl phosphate + NADH + H+ (R01061, EC 1.2.1.12). Catalysed by glyceraldehyde 3-phosphate dehydrogenase (phosphorylating): EHEL_070770.
Step 7: 3-Phospho-D-glyceroyl phosphate <=> 3-Phospho-D-glycerate. ATP + 3-Phospho-D-glycerate <=> ADP + 3-Phospho-D-glyceroyl phosphate (R01512, EC 2.7.2.3). Catalysed by phosphoglycerate kinase: EHEL_050360.
Step 8: 3-Phospho-D-glycerate <=> 2-Phospho-D-glycerate. 2-Phospho-D-glycerate <=> 3-Phospho-D-glycerate (R01518, EC 5.4.2.12). Catalysed by 2,3-bisphosphoglycerate-independent phosphoglycerate mutase: EHEL_101070.
Step 9: 2-Phospho-D-glycerate <=> Phosphoenolpyruvate. 2-Phospho-D-glycerate <=> Phosphoenolpyruvate + H2O (R00658, EC 4.2.1.11). Catalysed by enolase 1/2/3: EHEL_101720.
Step 10: Phosphoenolpyruvate => Pyruvate. ATP + Pyruvate <=> ADP + Phosphoenolpyruvate (R00200, EC 2.7.1.40). Catalysed by pyruvate kinase: EHEL_090610.

Further reactions:
- Pyruvate + Thiamin diphosphate => 2-(alpha-Hydroxyethyl)thiamine diphosphate. Pyruvate + Thiamin diphosphate <=> 2-(alpha-Hydroxyethyl)thiamine diphosphate + CO2 (R00014, EC 1.2.4.1). Catalysed by pyruvate dehydrogenase E1 component subunit alpha: EHEL_091030; pyruvate dehydrogenase E1 component subunit beta: EHEL_041090.
- 2-(alpha-Hydroxyethyl)thiamine diphosphate + Enzyme N6-(lipoyl)lysine <=> [Dihydrolipoyllysine-residue acetyltransferase] S-acetyldihydrolipoyllysine + Thiamin diphosphate (R03270, EC 1.2.4.1). Catalysed by pyruvate dehydrogenase E1 component subunit alpha: EHEL_091030; pyruvate dehydrogenase E1 component subunit beta: EHEL_041090.
- beta-D-Glucose => beta-D-Glucose 6-phosphate. ATP + beta-D-Glucose <=> ADP + beta-D-Glucose 6-phosphate (R01600, EC 2.7.1.1). Catalysed by hexokinase: EHEL_111430.
- alpha-D-Glucose 6-phosphate <=> beta-D-Glucose 6-phosphate (R02739, EC 5.3.1.9). Catalysed by glucose-6-phosphate isomerase: EHEL_050730.
- alpha-D-Glucose 6-phosphate <=> beta-D-Fructose 6-phosphate (R02740, EC 5.3.1.9). Catalysed by glucose-6-phosphate isomerase: EHEL_050730.
- Acetate => Acetyl-CoA. ATP + Acetate + CoA <=> AMP + Diphosphate + Acetyl-CoA (R00235, EC 6.2.1.1). Catalysed by acetyl-CoA synthetase: EHEL_050350.
- D-Glucose 1-phosphate <=> alpha-D-Glucose 6-phosphate (R00959, EC 5.4.2.2). Catalysed by phosphoglucomutase / phosphopentomutase: EHEL_030240.

Modules complete in this genome:
- Glycolysis, core module involving three-carbon compounds (M00002)
- Glycolysis (Embden-Meyerhof pathway), glucose => pyruvate (M00001)
